Organism: Oreotrochilus melanogaster. Proteins placed by automatic annotation (unreviewed entries).

Sub-pathway: UMP from orotate
Step 2 of 2: orotidine-5'-phosphate decarboxylase (EC 4.1.1.23); orotate phosphoribosyltransferase (EC 2.4.2.10). Genes: Umps (OREMEL_R12269, A0A7L3N8S6)
  orotidine 5'-phosphate + H(+) = UMP + CO2 [RHEA:11596]
  orotidine 5'-phosphate + diphosphate = orotate + 5-phospho-alpha-D-ribose 1-diphosphate [RHEA:10380]

Pathway: UMP biosynthesis via de novo pathway (pyrimidine metabolism) in Oreotrochilus melanogaster.
